Lelliottia_amnigena_S31_bc31__testmultiplegenomes_RAST_fbamodel_SEED_model (TheMEMOLab/SalmonMicrobialGenomeAtlas_SMGA): Sulfur metabolism
Organism: Lelliottia amnigena
4 reactions and 12 genes.
The model file names no subsystems; reactions are grouped by the subsystem or pathway that their identifiers have in BiGG, VMH, KEGG or MetaCyc, so a group may be only a fragment of its pathway.

reaction | equation | compartment | EC | gene rule | PMID
thiosulfate:cyanide sulfurtranserase | HCN + H2S2O3 ⇌ H+ + Sulfite + Thiocyanate | cytosol_0 | 2.8.1.1 | (Lelliottia_amnigena_S31_bc31__testmultiplegenomes.RAST.CDS.4187 or Lelliottia_amnigena_S31_bc31__testmultiplegenomes.RAST.CDS.4186) or (Lelliottia_amnigena_S31_bc31__testmultiplegenomes.RAST.CDS.2754 or Lelliottia_amnigena_S31_bc31__testmultiplegenomes.RAST.CDS.2753) | -
hydrogen-sulfide:NADP+ oxidoreductase | 3 NADPH + 3 H+ + Sulfite → 3 H2O + 3 NADP + H2S | cytosol_0 | 1.8.1.2, 1.8.2.2 | (Lelliottia_amnigena_S31_bc31__testmultiplegenomes.RAST.CDS.3702 or Lelliottia_amnigena_S31_bc31__testmultiplegenomes.RAST.CDS.3703) and (Lelliottia_amnigena_S31_bc31__testmultiplegenomes.RAST.CDS.3705 or Lelliottia_amnigena_S31_bc31__testmultiplegenomes.RAST.CDS.3704) | -
adenosine 3 5 bisphosphate sulfite oxidized thioredoxin oxidoreductase 3 phosphoadenosine 5 phosphosulfate forming | 3-phosphoadenylylsulfate + trdrd → Adenosine 3-5-bisphosphate + H+ + Sulfite + trdox | cytosol_0 | 1.8.4.8 | Lelliottia_amnigena_S31_bc31__testmultiplegenomes.RAST.CDS.3706 or Lelliottia_amnigena_S31_bc31__testmultiplegenomes.RAST.CDS.2463 | -
FMNH2-dependent monooxygenase (methanesulfonate) | O2 + FMNH2 + methanesulfonate → H2O + FMN + Formaldehyde + H+ + Sulfite | cytosol_0 | 1.14.14.34 | Lelliottia_amnigena_S31_bc31__testmultiplegenomes.RAST.CDS.5751 or Lelliottia_amnigena_S31_bc31__testmultiplegenomes.RAST.CDS.5752 | -

Genes: Lelliottia_amnigena_S31_bc31__testmultiplegenomes.RAST.CDS.3702, Lelliottia_amnigena_S31_bc31__testmultiplegenomes.RAST.CDS.3703, Lelliottia_amnigena_S31_bc31__testmultiplegenomes.RAST.CDS.3705, Lelliottia_amnigena_S31_bc31__testmultiplegenomes.RAST.CDS.3704, Lelliottia_amnigena_S31_bc31__testmultiplegenomes.RAST.CDS.4187, Lelliottia_amnigena_S31_bc31__testmultiplegenomes.RAST.CDS.4186, Lelliottia_amnigena_S31_bc31__testmultiplegenomes.RAST.CDS.2754, Lelliottia_amnigena_S31_bc31__testmultiplegenomes.RAST.CDS.2753, Lelliottia_amnigena_S31_bc31__testmultiplegenomes.RAST.CDS.3706, Lelliottia_amnigena_S31_bc31__testmultiplegenomes.RAST.CDS.2463, Lelliottia_amnigena_S31_bc31__testmultiplegenomes.RAST.CDS.5751, Lelliottia_amnigena_S31_bc31__testmultiplegenomes.RAST.CDS.5752